Selenocysteinyl-tRNA(Sec) biosynthesis in Nocardia stercoris

Class: Aminoacyl-tRNA biosynthesis. Proteins placed by automatic annotation (unreviewed entries).

Sub-pathway: L-seryl-tRNA(Sec) from L-serine and tRNA(Sec)
Step 1 of 1: serine--tRNA ligase (EC 6.1.1.11). Genes: serS (EBN03_07135, A0A3M2LAX0)
  tRNA(Ser) + L-serine + ATP = L-seryl-tRNA(Ser) + AMP + diphosphate + H(+) [RHEA:12292]
  tRNA(Sec) + L-serine + ATP = L-seryl-tRNA(Sec) + AMP + diphosphate + H(+) [RHEA:42580]
